Phenylalanine, tyrosine and tryptophan biosynthesis - Parabacteroides vesiculifaciens ASD2025
KEGG pathway pves00400
Organism: Parabacteroides vesiculifaciens ASD2025
Genes are placed on KEGG's reference pathway by orthology. The organism may not use every step.
Only part of this genome's gene assignments is listed here.
Class: Metabolism > Amino acid metabolism

Reactions:
* 2-Dehydro-3-deoxy-D-arabino-heptonate 7-phosphate => 3-Dehydroquinate. 2-Dehydro-3-deoxy-D-arabino-heptonate 7-phosphate <=> 3-Dehydroquinate + Orthophosphate (R03083, EC 4.2.3.4). Catalysed by 3-dehydroquinate synthase: aroB (ACPYIV_18925).
* Phenylpyruvate <=> L-Phenylalanine. L-Phenylalanine + 2-Oxoglutarate <=> Phenylpyruvate + L-Glutamate (R00694, EC 2.6.1.9). Catalysed by histidinol-phosphate aminotransferase: hisC (ACPYIV_05850).
* 3-(4-Hydroxyphenyl)pyruvate <=> L-Tyrosine. L-Tyrosine + 2-Oxoglutarate <=> 3-(4-Hydroxyphenyl)pyruvate + L-Glutamate (R00734, EC 2.6.1.9). Catalysed by histidinol-phosphate aminotransferase: hisC.
